Organism: Vreelandella sulfidaeris. Proteins placed by automatic annotation (unreviewed entries).

Sub-pathway: (S)-3-hydroxy-3-methylglutaryl-CoA from (R)-mevalonate
Step 1 of 1: hydroxymethylglutaryl-CoA reductase (EC 1.1.1.88). Genes: DQ400_08430 (A0A365TP27)
  (R)-mevalonate + 2 NAD(+) + CoA = (3S)-3-hydroxy-3-methylglutaryl-CoA + 2 NADH + 2 H(+) [RHEA:14833]

Pathway: (R)-mevalonate degradation (metabolic intermediate metabolism) in Vreelandella sulfidaeris.
